MapMan bin: Protein homeostasis > autophagy > nucleation complexes > regulatory component VPS30/ATG6
Species: Physcomitrium patens
Database: MapMan bin assignment (PLAZA 5.0)
Identifier: 19.3.2.2
Parent bin: Protein homeostasis > autophagy > nucleation complexes

Genes assigned to this bin (2):
- LOC112287748 (beclin-1-like protein)
- LOC112294148 (beclin-1-like protein)
